Organism: Novosphingobium sediminis. Proteins placed by automatic annotation (unreviewed entries).

Member: cytochrome-c oxidase (EC 7.1.1.9). Genes: coxA (NSE01_12130, A0A512AI45), fixN (NSE01_17970, A0A512AJU3)
  4 Fe(II)-[cytochrome c] + O2 + 8 H(+)(in) = 4 Fe(III)-[cytochrome c] + 2 H2O + 4 H(+)(out) [RHEA:11436]
Other members. Genes: ccoP (NSE01_18000, A0A512AJT3)

Pathway: oxidative phosphorylation (energy metabolism) in Novosphingobium sediminis.
